Pinene, camphor and geraniol degradation - Salipaludibacillus sp. LMS25
KEGG pathway slms00907
Organism: Salipaludibacillus sp. LMS25 (Prokaryotes > Bacteria > Bacilli > Salipaludibacillus)
Projected from a reference pathway through KEGG orthologs, so not all of it need apply to this organism.
Class: Metabolism > Metabolism of terpenoids and polyketides

[Reactions]
  7-Methyl-3-oxo-6-octenoyl-CoA => 5-Methylhex-4-enoyl-CoA. 7-Methyl-3-oxo-6-octenoyl-CoA + CoA <=> 5-Methylhex-4-enoyl-CoA + Acetyl-CoA (R08091, EC 2.3.1.16). Catalysed by acetyl-CoA acyltransferase: MM221_04885.
  5-Methyl-3-oxo-4-hexenoyl-CoA => 3-Methylcrotonyl-CoA. 5-Methyl-3-oxo-4-hexenoyl-CoA + CoA <=> 3-Methylcrotonyl-CoA + Acetyl-CoA (R08095, EC 2.3.1.16). Catalysed by acetyl-CoA acyltransferase: MM221_04885.

[Compounds on the reference map, across all species]
Acetyl-CoA; 2-Methylpropanoyl-CoA; (+)-Camphor; (-)-Camphor; 3-(4-Methylpent-3-en-1-yl)pent-2-enedioyl-CoA; Geranial; Geraniol; Geranoyl-CoA; alpha-Pinene-oxide; 5-Oxo-1,2-campholide; (+)-Bornane-2,5-dione; 3-Methylcrotonyl-CoA; (+)-exo-5-Hydroxycamphor; (Z)-2-Methyl-5-isopropylhexa-2,5-dienal; 3-Hydroxy-3-(4-methylpent-3-en-1-yl)glutaryl-CoA; [(1R)-2,2,3-Trimethyl-5-oxocyclopent-3-enyl]acetyl-CoA; cis-Citral; (R)-(+)-Citronellal; beta-Citronellol; Nerol; alpha-Pinene; Pinocarvone; (S)-(-)-Citronellal; (-)-Citronellol; Myrtenol; Myrtenal; Myrtenic acid; Pinocarveol; trans-2-Methyl-5-isopropylhexa-2,5-dienal; trans-2-Methyl-5-isopropylhexa-2,5-dienoic acid; cis-2-Methyl-5-isopropylhexa-2,5-dienoic acid; trans-2-Methyl-5-isopropylhexa-2,5-dienoyl-CoA; cis-2-Methyl-5-isopropylhexa-2,5-dienoyl-CoA; 3-Hydroxy-2,6-dimethyl-5-methylene-heptanoyl-CoA; 2,6-Dimethyl-5-methylene-3-oxo-heptanoyl-CoA; 3-Isopropylbut-3-enoyl-CoA; 3-Isopropyl-3-butenoic acid; Geranic acid; Citronellate; Citronellyl-CoA; trans-Geranyl-CoA; 7-Methyl-3-oxo-6-octenoyl-CoA; (2E)-5-Methylhexa-2,4-dienoyl-CoA; 3-Hydroxy-5-methylhex-4-enoyl-CoA; 5-Methylhex-4-enoyl-CoA; 5-Methyl-3-oxo-4-hexenoyl-CoA; [(1R)-2,2,3-Trimethyl-5-oxocyclopent-3-enyl]acetate; Bornane-2,6-dione; [(2R)-3,3,4-Trimethyl-6-oxo-3,6-dihydro-1H-pyran-2-yl]acetyl-CoA; (+)-6-exo-Hydroxycamphor; (+)-6-endo-Hydroxycamphor; [(1S)-4-Hydroxy-2,2,3-trimethylcyclopent-3-enyl]acetate; (-)-Bornane-2,5-dione; (-)-5-Oxo-1,2-campholide; (-)-3-exo-Hydroxycamphor

[Related pathways]
  Valine, leucine and isoleucine degradation
